# Pinene, camphor and geraniol degradation - Rhizobium johnstonii
KEGG pathway rle00907
Organism: Rhizobium johnstonii (Prokaryotes > Bacteria > Alphaproteobacteria > Rhizobium)
The steps and any description are KEGG's general ones. This genome's genes are matched to them by orthology.
Class: Metabolism > Metabolism of terpenoids and polyketides

## Reactions
- (2E)-5-Methylhexa-2,4-dienoyl-CoA => 3-Hydroxy-5-methylhex-4-enoyl-CoA. (2E)-5-Methylhexa-2,4-dienoyl-CoA + H2O <=> 3-Hydroxy-5-methylhex-4-enoyl-CoA (R08093, EC 4.2.1.17). Catalysed by enoyl-CoA hydratase: RL0373; 3-hydroxyacyl-CoA dehydrogenase / enoyl-CoA hydratase / 3-hydroxybutyryl-CoA epimerase: RL0594.
- 3-Hydroxy-5-methylhex-4-enoyl-CoA => 5-Methyl-3-oxo-4-hexenoyl-CoA. 3-Hydroxy-5-methylhex-4-enoyl-CoA + NAD+ <=> 5-Methyl-3-oxo-4-hexenoyl-CoA + NADH + H+ (R08094, EC 1.1.1.35). Catalysed by 3-hydroxyacyl-CoA dehydrogenase / enoyl-CoA hydratase / 3-hydroxybutyryl-CoA epimerase: RL0594.
- cis-2-Methyl-5-isopropylhexa-2,5-dienoyl-CoA => 3-Hydroxy-2,6-dimethyl-5-methylene-heptanoyl-CoA. cis-2-Methyl-5-isopropylhexa-2,5-dienoyl-CoA + H2O <=> 3-Hydroxy-2,6-dimethyl-5-methylene-heptanoyl-CoA (R06411, EC 4.2.1.17). Catalysed by enoyl-CoA hydratase: RL0373; 3-hydroxyacyl-CoA dehydrogenase / enoyl-CoA hydratase / 3-hydroxybutyryl-CoA epimerase: RL0594.
- trans-2-Methyl-5-isopropylhexa-2,5-dienoyl-CoA => 3-Hydroxy-2,6-dimethyl-5-methylene-heptanoyl-CoA. trans-2-Methyl-5-isopropylhexa-2,5-dienoyl-CoA + H2O <=> 3-Hydroxy-2,6-dimethyl-5-methylene-heptanoyl-CoA (R06412, EC 4.2.1.17). Catalysed by enoyl-CoA hydratase: RL0373; 3-hydroxyacyl-CoA dehydrogenase / enoyl-CoA hydratase / 3-hydroxybutyryl-CoA epimerase: RL0594.
